Organism: Paenibacillus sabinae T27. Proteins placed by automatic annotation (unreviewed entries).

Sub-pathway: UMP from uracil
Step 1 of 1: uracil phosphoribosyltransferase (EC 2.4.2.9). Genes: upp (PSAB_22535, X5A6H4)
  UMP + diphosphate = 5-phospho-alpha-D-ribose 1-diphosphate + uracil [RHEA:13017]

Sub-pathway: UMP from uridine
Step 1 of 1: uridine/cytidine kinase (EC 2.7.1.48). Genes: udk (PSAB_01100, X4ZRS0)
  uridine + ATP = UMP + ADP + H(+) [RHEA:16825]
  cytidine + ATP = CMP + ADP + H(+) [RHEA:24674]

Pathway: UMP biosynthesis via salvage pathway (pyrimidine metabolism) in Paenibacillus sabinae T27.
